L-cysteine biosynthesis in Centipeda artemidis F0399

Class: Amino-acid biosynthesis. Proteins placed by automatic annotation (unreviewed entries).

Sub-pathway: L-cysteine from L-serine
Step 1 of 2: serine O-acetyltransferase (EC 2.3.1.30). Genes: cysE (HMPREF9555_01420, E7N348)
  L-serine + acetyl-CoA = O-acetyl-L-serine + CoA [RHEA:24560]
Step 2 of 2: cysteine synthase (EC 2.5.1.47). Genes: cysK (HMPREF9555_01175, E7N2F9)
  O-acetyl-L-serine + hydrogen sulfide = L-cysteine + acetate [RHEA:14829]
